Lipid metabolism > lipid degradation > fatty acid degradation > auxiliary degradation activities > acyl-CoA thioesterase
Glycine max, MapMan bin assignment (PLAZA 5.0)

Identifier: 5.7.3.5.4
Parent bin: Lipid metabolism > lipid degradation > fatty acid degradation > auxiliary degradation activities

Genes assigned to this bin (1):
- MKS2 (methylketone synthase 2)
